# Exopolysaccharide biosynthesis - Stutzerimonas stutzeri CCUG 29243
KEGG pathway psc00543
Organism: Stutzerimonas stutzeri CCUG 29243 (Prokaryotes > Bacteria > other Gammaproteobacteria > Stutzerimonas)
Genes are placed on KEGG's reference pathway by orthology. The organism may not use every step.
Class: Metabolism > Glycan biosynthesis and metabolism

Extracellular polysaccharides or exopolysaccharides (EPS) are diverse macromolecules synthesized by microorganisms and secreted into the surrounding environment. Major parts of biofilms for bacterial communities are formed by exopolysaccharides, such as colonic acid, alginate, Psl polysaccharide, poly-N-acetyl-glucosamine and vibrio polysaccharide. Other examples of EPSs include amylovoran and stewartan in plant-pathogenic bacteria, as well as industrially used xanthan.

Genes:
- A458_07880: alginate o-acetyltransferase AlgI [K19294]
- A458_13230: capsular polysaccharide biosynthesis protein [K20997]
- A458_01320: glycosyl transferase family 2 [K11936; EC 2.4.1.-]
- A458_02275: transferase hexapeptide repeat containing protein [K00640; EC 2.3.1.30]
- A458_05425: serine O-acetyltransferase [K00640; EC 2.3.1.30]
- A458_05515: serine acetyltransferase [K00640; EC 2.3.1.30]
